Pathway: Peroxisome - Sulfuriferula nivalis
KEGG pathway sniv04146
Organism: Sulfuriferula nivalis (Prokaryotes > Bacteria > Betaproteobacteria > Sulfuriferula)
Projected from a reference pathway through KEGG orthologs, so not all of it need apply to this organism.
Only part of this genome's gene assignments is listed here.
Class: Cellular Processes > Transport and catabolism

Genes:
  icd (SFSGTM_06890): isocitrate dehydrogenase [K00031; EC 1.1.1.42]
  SFSGTM_20910: alanine--glyoxylate aminotransferase [K00830; EC 2.6.1.44, 2.6.1.45, 2.6.1.51]
  SFSGTM_11340: long-chain acyl-CoA synthetase [K01897; EC 6.2.1.3]
  sodB (SFSGTM_07790): superoxide dismutase, Fe-Mn family [K04564; EC 1.15.1.1]
